Organism: Oropetium thomaeum
Source: MapMan bin assignment (PLAZA 5.0)

Genes assigned to this bin (1):
- Ot_Chr4_g22556

MapMan bin: Photosynthesis > photophosphorylation > photosystem II > repair and reassembly cycle > repair factor (PPL1)
Identifier: 1.1.1.4.4
Parent bin: Photosynthesis > photophosphorylation > photosystem II > repair and reassembly cycle
